One subsystem of Path2Models BMID000000140327, a genome-scale metabolic model of Acyrthosiphon pisum: 74 reactions and 102 genes.
The model assigns no subsystems; reactions are grouped by the KEGG pathway of their KEGG reaction, so a group may be only a fragment of its pathway. Arrows are two-way because the pipeline did not curate directions.

- pyruvate + ATP ⇌ H(+) + ADP + phosphoenolpyruvate in the intracellular. ATP:pyruvate 2-O-phosphotransferase (EC 2.7.1.40), encoded by LOC100161533 or LOC100568549 or LOC100573755 or Awd1 or Awd2 or LOC100168200 or LOC100570957 or LOC100569517.
- H(+) + pyruvate + GTP ⇌ H(+) + GDP(2-) + phosphoenolpyruvate in the intracellular. GTP:pyruvate 2-O-phosphotransferase (EC 2.7.1.40), encoded by LOC100161533 or LOC100568549 or LOC100573755 or Awd1 or Awd2 or LOC100168200 or LOC100570957.
- thioredoxin + GDP(2-) ⇌ thioredoxin disulfide + H2O + dGDP in the intracellular. 2'-Deoxyguanosine 5'-diphosphate:oxidized-thioredoxin 2'-oxidoreductase (EC 1.17.4.1), encoded by LOC100165561 or LOC100573189.
- dGDP + ADP ⇌ ATP + dGMP(2-) in the intracellular. ATP:dGMP phosphotransferase (EC 2.7.4.12, 2.7.4.8), encoded by LOC100164580.
- H2O + dGMP(2-) ⇌ 2'-deoxyguanosine + phosphate in the intracellular. 2'-Deoxyguanosine 5'-monophosphate phosphohydrolase (EC 3.1.3.2, 3.1.3.31, 3.1.3.5, 3.1.3.6, 3.6.1.11), encoded by LOC100160663 or LOC100161212 or cN-IIIB or Nt5b.
- H(+) + dGMP(2-) + ADP ⇌ ATP + 2'-deoxyguanosine in the intracellular. ATP:deoxyguanosine 5'-phosphotransferase (EC 2.7.1.113, 2.7.1.74), encoded by LOC100160663 or LOC100161212 or cN-IIIB or Nt5b.
- H2O + dGTP(3-) ⇌ H(+) + diphosphate(3-) + dGMP(2-) in the intracellular. 2'-Deoxyguanosine 5'-triphosphate diphosphohydrolase (EC 3.5.4.25, 3.6.1.-, 3.6.1.19, 3.6.1.23, 3.6.1.55, 3.6.1.56), encoded by LOC100168402.
- H2O + L-glutamine zwitterion + 5-phosphoribosyl diphosphate ⇌ diphosphate(3-) + 5-phosphonato-D-ribosylaminium(1-) + L-glutamate in the intracellular. 5-phosphoribosylamine:diphosphate phospho-alpha-D-ribosyltransferase (glutamate-amidating) (EC 2.4.2.14), encoded by LOC100160599.
- H2O + 5'-xanthylate(2-) + ATP + L-glutamine zwitterion ⇌ 2 H(+) + diphosphate(3-) + GMP(3-) + AMP + L-glutamate in the intracellular. Xanthosine-5'-phosphate:L-glutamine amido-ligase (AMP-forming) (EC 6.3.4.1, 6.3.5.2), encoded by bur.
- H2O + ATP + L-glutamine zwitterion + N(2)-formyl-N(1)-(5-phospho-D-ribosyl)glycinamide(2-) ⇌ H(+) + 2-(Formamido)-N1-(5-prime-phosphoribosyl)acetamidine + ADP + L-glutamate + phosphate in the intracellular. 5'-Phosphoribosylformylglycinamide:L-glutamine amido-ligase (ADP-forming) (EC 6.3.5.3), encoded by Pfas.
- 2 H(+) + GMP(3-) + NADPH ⇌ IMP(2-) + NH4(+) + NADP(+) in the intracellular. inosine-5'-phosphate:NADP+ oxidoreductase (aminating) (EC 1.6.6.8, 1.7.1.7), encoded by Gmpr2.
- H(+) + IMP(2-) + L-aspartate(1-) + GTP ⇌ 2 H(+) + GDP(2-) + N(6)-(1,2-dicarboxylatoethyl)-AMP(4-) + phosphate in the intracellular. IMP:L-aspartate ligase (GDP-forming) (EC 6.3.4.4), encoded by Adss.
- AMP + fumarate(2-) ⇌ N(6)-(1,2-dicarboxylatoethyl)-AMP(4-) in the intracellular. N6-(1,2-dicarboxyethyl)AMP AMP-lyase (fumarate-forming) (EC 4.3.2.2), encoded by LOC100166999.
- H2O + GDP(2-) ⇌ H(+) + GMP(3-) + phosphate in the intracellular. GDP phosphohydrolase (EC 3.6.1.42, 3.6.1.5, 3.6.1.6), encoded by NTPase or LOC100166504.
- 2 H(+) + diphosphate(3-) + GMP(3-) + AMP ⇌ NH4(+) + 5'-xanthylate(2-) + ATP in the intracellular. Xanthosine-5'-phosphate:ammonia ligase (AMP-forming) (EC 6.3.4.1, 6.3.5.2), encoded by bur.
- H(+) + AMP + H2O ⇌ IMP(2-) + NH4(+) in the intracellular. AMP aminohydrolase (EC 3.5.4.17, 3.5.4.6), encoded by AMPdeam.
- inosine + phosphate ⇌ IMP(2-) + H2O in the intracellular. Inosine 5'-monophosphate phosphohydrolase (EC 3.1.3.1, 3.1.3.31, 3.1.3.5), encoded by LOC100160663 or LOC100161212 or cN-IIIB or Nt5b.
- H(+) + NADH(2-) + 5'-xanthylate(2-) ⇌ IMP(2-) + H2O + NAD(+) in the intracellular. IMP:NAD+ oxidoreductase (EC 1.1.1.205), encoded by ras.
- H2O + ITP(3-) ⇌ H(+) + diphosphate(3-) + IMP(2-) in the intracellular. Inosine 5'-triphosphate pyrophosphohydrolase (EC 3.6.1.-, 3.6.1.19, 3.6.1.8), encoded by LOC100168402.
- H2O + IDP ⇌ H(+) + IMP(2-) + phosphate in the intracellular. IDP phosphohydrolase (EC 3.1.3.2, 3.1.3.31, 3.6.1.15, 3.6.1.42, 3.6.1.5, 3.6.1.6, 3.6.1.9, 3.6.4.9), encoded by NTPase or LOC100166504 or LOC100166838.
- IMP(2-) + H2O ⇌ 5-formamido-1-(5-phospho-D-ribosyl)imidazole-4-carboxamide(2-) in the intracellular. IMP 1,2-hydrolase (decyclizing) (EC 2.1.2.3, 3.5.4.10), encoded by LOC100168194.
- 10-formyltetrahydrofolate(2-) + 5-amino-1-(5-phospho-D-ribosyl)imidazole-4-carboxamide(2-) ⇌ 5-formamido-1-(5-phospho-D-ribosyl)imidazole-4-carboxamide(2-) + (6S)-5,6,7,8-tetrahydrofolate in the intracellular. 10-Formyltetrahydrofolate:5'-phosphoribosyl-5-amino-4-imidazolecarboxamide formyltransferase (EC 2.1.2.3), encoded by LOC100168194 or pug.
- ATP + 5-amino-1-(5-phospho-D-ribosyl)imidazole-4-carboxamide(2-) + formate ⇌ 5-formamido-1-(5-phospho-D-ribosyl)imidazole-4-carboxamide(2-) + ADP + phosphate in the intracellular. 5-formaminoimidazole-4-carboxamide-1-beta-D-ribofuranosyl 5'-monophosphate synthetase (EC 6.3.4.-), encoded by LOC100168194.
- H(+) + N(2)-formyl-N(1)-(5-phospho-D-ribosyl)glycinamide(2-) + (6S)-5,6,7,8-tetrahydrofolate ⇌ 10-formyltetrahydrofolate(2-) + N(1)-(5-phospho-D-ribosyl)glycinamide(1-) in the intracellular. 10-Formyltetrahydrofolate:5'-phosphoribosylglycinamide formyltransferase (EC 2.1.2.2), encoded by pug or LOC100168194.
- ATP ⇌ diphosphate(3-) + 3',5'-cyclic AMP(1-) in the intracellular. ATP diphosphate-lyase (cyclizing; 3',5'-cyclic-AMP-forming) (EC 4.6.1.1), encoded by LOC100160451 or Ac78C or Ac3 or Ac76E.
- H2O + 3',5'-cyclic AMP(1-) ⇌ H(+) + AMP in the intracellular. adenosine 3',5'-phosphate 5'-nucleotidohydrolase (EC 3.1.4.17, 3.1.4.53), encoded by Pde8 or LOC100162827 or LOC100162857 or dnc.
- ATP + A 3'-phosphopolynucleotide ⇌ diphosphate(3-) + A 3'-phosphopolynucleotide in the intracellular. ATP:polynucleotide adenylyltransferase (EC 2.7.7.19, 2.7.7.48, 2.7.7.6), encoded by Polr2E or LOC100159587 or Polr3A or LOC100160205 or Polr2C or Polr3H or LOC100162168 or Polr2G or LOC100162326 or Polr1H or Polr1D or Polr3F or Polr3G or Polr2F or Polr3B or Polr1C or Polr1A or Polr1E or Rpb11 or Polr1B or Polr2L or Polr3K or Polr2H or LOC100568517 or Polr2K or LOC100575362.
- A 3'-phosphopolynucleotide + phosphate ⇌ A 3'-phosphopolynucleotide + ADP in the intracellular. polyribonucleotide:phosphate adenylyltransferase (EC 2.7.7.8), encoded by PNPase.
- A 3'-phosphopolynucleotide + phosphate ⇌ GDP(2-) + A 3'-phosphopolynucleotide in the intracellular. polyribonucleotide:phosphate guanylyltransferase (EC 2.7.7.8), encoded by PNPase.
- A 3'-phosphopolynucleotide + GTP ⇌ diphosphate(3-) + A 3'-phosphopolynucleotide in the intracellular. GTP:RNA guanylyltransferase (DNA-directed) (EC 2.7.7.48, 2.7.7.6), encoded by Polr2E or LOC100159587 or Polr3A or LOC100160205 or Polr2C or Polr3H or LOC100162168 or Polr2G or LOC100162326 or Polr1H or Polr1D or Polr3F or Polr3G or Polr2F or Polr3B or Polr1C or Polr1A or Polr1E or Rpb11 or Polr1B or Polr2L or Polr3K or Polr2H or LOC100568517 or Polr2K or LOC100575362.
- diphosphate(3-) + DNA ⇌ dATP + DNA in the intracellular. Deoxyadenosine 5'-triphosphate:DNA deoxynucleotidyltransferase (DNA-directed) (EC 2.7.7.7), encoded by Chrac-14 or PolD1 or LOC100159842 or LOC100161042 or PolA1 or PolD2 or PolE1 or PolE4 or Prim1 or PolA2 or LOC100169640 or PolZ1 or PolG2.
- ATP + dADP ⇌ dATP + ADP in the intracellular. ATP:dADP phosphotransferase (EC 2.7.4.6), encoded by Awd1 or Awd2 or LOC100168200 or LOC100570957 or LOC100161533 or LOC100568549 or LOC100573755.
- pyruvate + dATP ⇌ H(+) + dADP + phosphoenolpyruvate in the intracellular. dATP:pyruvate 2-O-phosphotransferase (EC 2.7.1.40), encoded by LOC100161533 or LOC100568549 or LOC100573755 or Awd1 or Awd2 or LOC100168200 or LOC100570957.
- thioredoxin + ADP ⇌ thioredoxin disulfide + H2O + dADP in the intracellular. 2'-Deoxyadenosine 5'-diphosphate:oxidized-thioredoxin 2'-oxidoreductase (EC 1.17.4.1), encoded by LOC100165561 or LOC100573189.
- dADP + ADP ⇌ ATP + dAMP in the intracellular. ATP:dAMP phosphotransferase (EC 2.7.4.11, 2.7.4.3), encoded by Ak1 or Ak2 or LOC100569374 or 100570962.
- H2O + dAMP ⇌ 2'-deoxyadenosine + phosphate in the intracellular. 2'-Deoxyadenosine 5'-monophosphate phosphohydrolase (EC 3.1.3.5), encoded by LOC100160663 or LOC100161212 or cN-IIIB or Nt5b.
- H(+) + dAMP + ADP ⇌ ATP + 2'-deoxyadenosine in the intracellular. ATP:deoxyadenosine 5'-phosphotransferase (EC 2.7.1.74, 2.7.1.76), encoded by LOC100160663 or LOC100161212 or cN-IIIB or Nt5b.
- pyruvate + dGTP(3-) ⇌ H(+) + dGDP + phosphoenolpyruvate in the intracellular. dGTP:pyruvate 2-O-phosphotransferase (EC 2.7.1.40), encoded by LOC100161533 or LOC100568549 or LOC100573755 or Awd1 or Awd2 or LOC100168200 or LOC100570957.
- H(+) + ATP + dGDP ⇌ dGTP(3-) + ADP in the intracellular. ATP:dGDP phosphotransferase (EC 2.7.4.6), encoded by Awd1 or Awd2 or LOC100168200 or LOC100570957 or LOC100161533 or LOC100568549 or LOC100573755.
- diphosphate(3-) + DNA ⇌ dGTP(3-) + DNA in the intracellular. Deoxyguanosine 5'-triphosphate:DNA deoxynucleotidyltransferase (DNA-directed) (EC 2.7.7.7), encoded by Chrac-14 or PolD1 or LOC100159842 or LOC100161042 or PolA1 or PolD2 or PolE1 or PolE4 or Prim1 or PolA2 or LOC100169640 or PolZ1 or PolG2.
- adenine + 5-phosphoribosyl diphosphate ⇌ diphosphate(3-) + AMP in the intracellular. AMP:diphosphate phospho-D-ribosyltransferase (EC 2.4.2.7, 2.4.2.8), encoded by LOC100161922 or LOC100162276.
- diphosphate(3-) + 3',5'-cyclic GMP(1-) ⇌ GTP in the intracellular. GTP diphosphate-lyase (cyclizing; 3',5'-cyclic-GMP-forming) (EC 4.6.1.1, 4.6.1.2), encoded by Gycbeta100B or Gycalpha99B or LOC100167260 or LOC100160451 or Ac78C or Ac3 or Ac76E.
- H(+) + ATP + sulfate ⇌ diphosphate(3-) + adenosine 5'-phosphosulfate in the intracellular. ATP:sulfate adenylyltransferase (EC 2.7.7.4), encoded by LOC100168550 or 100168716 or LOC100571805.
- H(+) + 3'-phosphoadenosine-5'-phosphosulfate + ADP ⇌ adenosine 5'-phosphosulfate + ATP in the intracellular. ATP:adenylylsulfate 3'-phosphotransferase (EC 2.7.1.25), encoded by LOC100168550 or 100168716 or LOC100571805 or LOC100160824 or LOC100161239.
- H2O + GTP ⇌ H(+) + diphosphate(3-) + GMP(3-) in the intracellular. GTP diphosphohydrolase (diphosphate-forming) (EC 3.5.4.25, 3.6.1.19, 3.6.1.55, 3.6.1.8, 3.6.1.9), encoded by LOC100168402.
- guanosine + phosphate ⇌ GMP(3-) + H2O in the intracellular. Guanosine 5'-monophosphate phosphohydrolase (EC 3.1.3.1, 3.1.3.2, 3.1.3.25, 3.1.3.31, 3.1.3.5, 3.1.3.6, 3.6.1.11), encoded by LOC100160663 or LOC100161212 or cN-IIIB or Nt5b.
- H(+) + GMP(3-) + ATP ⇌ GDP(2-) + ADP in the intracellular. ATP:GMP phosphotransferase (EC 2.7.4.8), encoded by LOC100164580.
- H(+) + GTP + ADP ⇌ ATP + GDP(2-) in the intracellular. ATP:GDP phosphotransferase (EC 2.7.4.6, 2.7.4.8), encoded by Awd1 or Awd2 or LOC100168200 or LOC100570957 or LOC100161533 or LOC100568549 or LOC100573755.
- H2O + 3',5'-cyclic GMP(1-) ⇌ H(+) + GMP(3-) in the intracellular. Guanosine 3',5'-cyclic phosphate 5'-nucleotidohydrolase (EC 3.1.4.17, 3.1.4.35), encoded by PrBP or Pde8 or LOC100162827 or LOC100162857 or Pde6 or dnc.
- 2 H(+) + GMP(3-) + GTP ⇌ P(1),P(4)-bis(5'-guanosyl) tetraphosphate(4-) + H2O in the intracellular. P1,P4-bis(5'-guanosyl)-tetraphosphate guanylylhydrolase (EC 3.6.1.17), encoded by Datp.
- guanine + 5-phosphoribosyl diphosphate ⇌ diphosphate(3-) + GMP(3-) in the intracellular. GMP:diphosphate 5-phospho-alpha-D-ribosyltransferase (EC 2.4.2.22, 2.4.2.7, 2.4.2.8), encoded by LOC100161922 or LOC100162276.
- H(+) + diphosphate(3-) + 5'-xanthylate(2-) ⇌ XTP(3-) + H2O in the intracellular. XTP pyrophosphohydrolase (EC 3.6.1.-, 3.6.1.19), encoded by LOC100168402.
- H2O + XppppX ⇌ H(+) + XTP(3-) + 5'-xanthylate(2-) in the intracellular. P1,P4-Bis(5'-nucleosyl)-tetraphosphate nucleotidohydrolase (EC 3.6.1.17), encoded by Datp.
- H2O + 5'-xanthylate(2-) ⇌ xanthosine + phosphate in the intracellular. Xanthosine 5'-phosphate phosphohydrolase (EC 3.1.3.5), encoded by LOC100160663 or LOC100161212 or cN-IIIB or Nt5b.
- dITP + H2O ⇌ H(+) + diphosphate(3-) + dIMP in the intracellular. 2'-Deoxyinosine-5'-triphosphate pyrophosphohydrolase (EC 3.6.1.-, 3.6.1.19), encoded by LOC100168402.
- dIDP + H2O ⇌ dIMP + phosphate in the intracellular. dIDP + H2O <=> 2'-Deoxyinosine 5'-phosphate + Orthophosphate (EC 3.6.1.64), encoded by LOC100166838.
- 5-phosphoribosyl diphosphate + 5-amino-4-imidazolecarboxyamide ⇌ diphosphate(3-) + 5-amino-1-(5-phospho-D-ribosyl)imidazole-4-carboxamide(2-) in the intracellular. 1-(5'-Phosphoribosyl)-5-amino-4-imidazolecarboxamide:pyrophosphate phosphoribosyltransferase (EC 2.4.2.7), encoded by LOC100161922 or LOC100162276.
- (2S)-2-[5-amino-1-(5-O-phosphonato-beta-D-ribosyl)imidazole-4-carboxamido]succinate ⇌ 5-amino-1-(5-phospho-D-ribosyl)imidazole-4-carboxamide(2-) + fumarate(2-) in the intracellular. 1-(5'-Phosphoribosyl)-5-amino-4-(N-succinocarboxamide)-imidazole AMP-lyase (EC 4.3.2.2), encoded by LOC100166999.
- H2O + hypoxanthine + NAD(+) ⇌ H(+) + NADH(2-) + 9H-xanthine in the intracellular. hypoxanthine:NAD+ oxidoreductase (EC 1.1.1.204, 1.17.1.4), encoded by ry.
- H(+) + NADH(2-) + 7,9-dihydro-1H-purine-2,6,8(3H)-trione ⇌ 9H-xanthine + H2O + NAD(+) in the intracellular. xanthine:NAD+ oxidoreductase (EC 1.1.1.204, 1.17.1.4), encoded by ry.
- hydrogen peroxide + 7,9-dihydro-1H-purine-2,6,8(3H)-trione ⇌ 9H-xanthine + H2O + dioxygen in the intracellular. Xanthine:oxygen oxidoreductase (EC 1.17.3.2), encoded by ry.
- H2O + hypoxanthine + dioxygen ⇌ 9H-xanthine + hydrogen peroxide in the intracellular. Hypoxanthine:oxygen oxidoreductase (EC 1.17.1.4, 1.17.3.2, 1.2.3.11), encoded by ry.
- H(+) + AMP + 5-phosphoribosyl diphosphate ⇌ ATP + D-ribose 5-phosphate in the intracellular. ATP:D-ribose-5-phosphate diphosphotransferase (EC 2.7.6.1), encoded by LOC100165332 or LOC100165626.
- alpha-D-ribose 1-phosphate(2-) ⇌ D-ribose 5-phosphate in the intracellular. D-Ribose 1,5-phosphomutase (EC 5.4.2.2, 5.4.2.7), encoded by Pgm2a or Pgm1.
- H2O + ADP-D-ribose ⇌ 2 H(+) + AMP + D-ribose 5-phosphate in the intracellular. ADP-ribose ribophosphohydrolase (EC 3.6.1.-, 3.6.1.13, 3.6.1.21, 3.6.1.53), encoded by LOC100159385.
- H(+) + (2S)-2-[5-amino-1-(5-O-phosphonato-beta-D-ribosyl)imidazole-4-carboxamido]succinate + ADP + phosphate ⇌ ATP + L-aspartate(1-) + 5-amino-1-(5-phosphonato-D-ribosyl)imidazole-4-carboxylate in the intracellular. 1-(5-Phosphoribosyl)-5-amino-4-carboxyimidazole:L-aspartate ligase (ADP-forming) (EC 6.3.2.6), encoded by Paics.
- 2 H(+) + 5-amino-1-(5-phosphonato-D-ribosyl)imidazole-4-carboxylate ⇌ CO(2) + 5-amino-1-(5-phosphonato-D-ribosyl)imidazol-3-ium in the intracellular. 1-(5-phospho-D-ribosyl)-5-amino-4-imidazolecarboxylate carboxy-lyase (EC 4.1.1.21), encoded by Paics.
- ATP + ADP ⇌ ATP + ADP in the intracellular. ATP:ADP phosphatransferase (EC 2.4.2.12, 2.7.4.6, 3.6.4.10), encoded by Awd1 or Awd2 or LOC100168200 or LOC100570957 or LOC100161533 or LOC100568549 or LOC100573755.
- AMP + ATP ⇌ 2 ADP in the intracellular. ATP:AMP phosphotransferase (EC 2.7.4.3), encoded by Ak1 or Ak2 or LOC100569374 or 100570962.
- H(+) + AMP + ADP ⇌ adenosine + ATP in the intracellular. ATP:adenosine 5'-phosphotransferase (EC 2.7.1.20, 2.7.1.74), encoded by LOC100167522 or LOC100160663 or LOC100161212 or cN-IIIB or Nt5b.
- adenosine + phosphate ⇌ AMP + H2O in the intracellular. Adenosine 5'-monophosphate phosphohydrolase (EC 3.1.3.1, 3.1.3.2, 3.1.3.31, 3.1.3.5, 3.1.3.6, 3.6.1.11, 3.6.1.5, 3.6.1.9), encoded by LOC100160663 or LOC100161212 or cN-IIIB or Nt5b or LOC100167522.
- H(+) + ATP + IDP ⇌ ITP(3-) + ADP in the intracellular. ATP:IDP phosphotransferase (EC 2.7.4.6), encoded by Awd1 or Awd2 or LOC100168200 or LOC100570957.
- 2 H(+) + AMP + ATP ⇌ P(1),P(4)-bis(5'-adenosyl) tetraphosphate(4-) + H2O in the intracellular. P1,P4-bis(5'-adenosyl)-tetraphosphate adenylohydrolase (EC 3.6.1.17, 3.6.1.61), encoded by Datp.
- dIDP + ATP ⇌ dITP + ADP in the intracellular. ATP:dIDP phosphotransferase (EC 2.7.4.6), encoded by Awd1 or Awd2 or LOC100168200 or LOC100570957.

Subsystem: Purine metabolism